Organism: Flavobacterium tibetense. Proteins placed by automatic annotation (unreviewed entries).

Member: dTDP-4-dehydrorhamnose 3,5-epimerase (EC 5.1.3.13). Genes: rfbC (DPN68_00240, A0A365P559)
  dTDP-4-dehydro-6-deoxy-alpha-D-glucose = dTDP-4-dehydro-beta-L-rhamnose [RHEA:16969]
Member: dTDP-4-dehydrorhamnose reductase (EC 1.1.1.133). Genes: rfbD (DPN68_00245, A0A365P535)
  dTDP-beta-L-rhamnose + NADP(+) = dTDP-4-dehydro-beta-L-rhamnose + NADPH + H(+) [RHEA:21796]

Pathway: dTDP-L-rhamnose biosynthesis (carbohydrate biosynthesis) in Flavobacterium tibetense.
